# D-Amino acid metabolism - Sporosarcina sp. P33
KEGG pathway spor00470
Organism: Sporosarcina sp. P33 (Prokaryotes > Bacteria > Bacilli > Sporosarcina)
The steps and any description are KEGG's general ones. This genome's genes are matched to them by orthology.
Class: Metabolism > Metabolism of other amino acids

Reactions:
- D-Ornithine <=> 5-Amino-2-oxopentanoic acid. D-Ornithine + 2-Oxo acid <=> 5-Amino-2-oxopentanoic acid + D-Amino acid (R02459, EC 2.6.1.21). Catalysed by D-alanine transaminase: SporoP33_02560.
- D-Arginine <=> 5-Guanidino-2-oxopentanoate. D-Arginine + 2-Oxo acid <=> 5-Guanidino-2-oxopentanoate + D-Amino acid (R02924, EC 2.6.1.21). Catalysed by D-alanine transaminase: SporoP33_02560.
- L-Alanine <=> D-Alanine (R00401, EC 5.1.1.1). Catalysed by alanine racemase: SporoP33_07125.
- D-Alanine <=> Pyruvate. D-Alanine + 2-Oxoglutarate <=> Pyruvate + D-Glutamate (R01148, EC 2.6.1.21). Catalysed by D-alanine transaminase: SporoP33_02560.
- D-Alanine => D-Alanyl-D-alanine. ATP + 2 D-Alanine <=> ADP + Orthophosphate + D-Alanyl-D-alanine (R01150, EC 6.3.2.4). Catalysed by D-alanine-D-alanine ligase: ddl (SporoP33_07170).
- D-Alanine <=> Pyruvate. D-Amino acid + Pyruvate <=> 2-Oxo acid + D-Alanine (R01344, EC 2.6.1.21). Catalysed by D-alanine transaminase: SporoP33_02560.
- D-Glutamine => D-Glutamate. D-Glutamine + H2O <=> D-Glutamate + Ammonia (R01579, EC 3.5.1.2). Catalysed by phosphoribosylformylglycinamidine synthase subunit PurQ / glutaminase: SporoP33_06025.
- D-Glutamate => UDP-N-acetylmuramoyl-L-alanyl-D-glutamate. ATP + UDP-N-acetylmuramoyl-L-alanine + D-Glutamate <=> ADP + Orthophosphate + UDP-N-acetylmuramoyl-L-alanyl-D-glutamate (R02783, EC 6.3.2.9). Catalysed by UDP-N-acetylmuramoylalanine--D-glutamate ligase: murD (SporoP33_13845).
- N-Acetyl-D-glutamate <=> N-Acetyl-L-glutamate (R13097, EC 5.1.1.25). Catalysed by L-Ala-D/L-Glu epimerase / N-acetyl-D-glutamate racemase: SporoP33_08640.
- L-Glutamate <=> D-Glutamate (R00260, EC 5.1.1.3). Catalysed by glutamate racemase: SporoP33_01870.
- D-Serine <=> Pyruvate. D-Serine <=> Pyruvate + Ammonia (R00221, EC 4.3.1.18). Catalysed by D-serine dehydratase: SporoP33_08135.
- D-Phenylalanine <=> Phenylpyruvate. D-Phenylalanine + 2-Oxoglutarate <=> Phenylpyruvate + D-Glutamate (R01582, EC 2.6.1.21). Catalysed by D-alanine transaminase: SporoP33_02560.
- D-Cysteine => Pyruvate. D-Cysteine + H2O <=> Hydrogen sulfide + Ammonia + Pyruvate (R01874, EC 4.4.1.15). Catalysed by D-cysteine desulfhydrase: SporoP33_09995.
- L-Proline <=> D-Proline (R01255, EC 5.1.1.4). Catalysed by proline racemase: SporoP33_08915, SporoP33_08920.
- meso-2,6-Diaminoheptanedioate => L-Lysine. meso-2,6-Diaminoheptanedioate <=> L-Lysine + CO2 (R00451, EC 4.1.1.20). Catalysed by diaminopimelate decarboxylase: SporoP33_14925.
- D-Lysine => 6-Amino-2-oxohexanoate. D-Lysine + 2-Oxo acid <=> 6-Amino-2-oxohexanoate + D-Amino acid (R02851, EC 2.6.1.21). Catalysed by D-alanine transaminase: SporoP33_02560.

Compounds on the reference map, across all species:
Pyruvate; L-Glutamate; 2-Oxoglutarate; Oxaloacetate; Glycine; L-Alanine; L-Lysine; L-Aspartate; L-Arginine; L-Glutamine; L-Serine; L-Methionine; L-Ornithine; L-Phenylalanine; Acetaldehyde; L-Cysteine; D-Alanine; Putrescine; L-Histidine; L-Proline; Phenylpyruvate; L-Threonine; D-Glutamate; D-Aspartate; 5-Aminopentanoate; 2,5-Dioxopentanoate; D-Ornithine; N-Acetyl-L-glutamate; LL-2,6-Diaminoheptanedioate; meso-2,6-Diaminoheptanedioate; UDP-N-acetylmuramoyl-L-alanyl-D-glutamate; D-Lysine; D-Serine; D-Proline; D-Arginine; D-Cysteine; D-Glutamine; D-Threonine; D-Methionine; D-Alanyl-D-alanine; 5-Amino-2-oxopentanoic acid; Hydroxyproline; 4-Methylthio-2-oxobutanoic acid; Bacitracin; Cadaverine; D-Lombricine; 5-Oxo-D-proline; D-Phenylalanine; N-Phospho-D-lombricine; 6-Amino-2-oxohexanoate; 2-Amino-4-oxopentanoic acid; cis-4-Hydroxy-D-proline; 1-Pyrroline-2-carboxylate; 5-Guanidino-2-oxopentanoate; 5-D-Glutamyl-D-glutamyl-peptide; (2R,4S)-2,4-Diaminopentanoate; O-D-Alanyl-poly(ribitol phosphate); 1-Pyrroline-4-hydroxy-2-carboxylate; D-Alanyl-alanyl-poly(glycerolphosphate); (2R,5S)-2,5-Diaminohexanoate; N-Acetyl-D-phenylalanine; 2-Amino-5-oxohexanoate; Linatine; 2-Oxo-4-hydroxy-5-aminovalerate; Pyrrole-2-carboxylate; D-Histidine; Staphylopine; (2S)-2-Amino-4-{[(1R)-1-carboxy-2-(1H-imidazol-4-yl)ethyl]amino}butanoate; N-Acetyl-D-glutamate

Related pathways:
- Glycolysis / Gluconeogenesis; Citrate cycle (TCA cycle); Alanine, aspartate and glutamate metabolism; Glycine, serine and threonine metabolism; Cysteine and methionine metabolism; Lysine biosynthesis; Lysine degradation; Arginine and proline metabolism; Histidine metabolism; Phenylalanine metabolism; Peptidoglycan biosynthesis; Pyruvate metabolism
